Pyridoxal 5'-phosphate salvage in Kribbella solani

Class: Cofactor metabolism. Proteins placed by automatic annotation (unreviewed entries).

Sub-pathway: pyridoxal 5'-phosphate from pyridoxine 5'-phosphate
Step 1 of 1: pyridoxal 5'-phosphate synthase (EC 1.4.3.5). Genes: pdxH (HDA44_006507, A0A841E2A4)
  pyridoxine 5'-phosphate + O2 = pyridoxal 5'-phosphate + H2O2 [RHEA:15149]
  pyridoxamine 5'-phosphate + O2 + H2O = pyridoxal 5'-phosphate + H2O2 + NH4(+) [RHEA:15817]
